Oliceridine Opioid Agonist Action Pathway (SMP0126824)

Organism: Homo sapiens
Category: Drug Action

Description:
Oliceridine is a biased mu-opioid agonist indicated for the management of severe pain by blocking nociceptive signalling. Oliceridine binds to mu opioid receptors on presynaptic neuron membranes, stimulating the exchange of GTP for GDP on the G-protein complex. As the effector system is adenylate cyclase and cAMP located at the inner surface of the plasma membrane, opioids decrease intracellular cAMP by inhibiting adenylate cyclase. Subsequently, the release of nociceptive neurotransmitters such as substance P, GABA, dopamine, acetylcholine, and noradrenaline is inhibited. Opioids close N-type voltage-operated calcium channels and open calcium-dependent inwardly rectifying potassium channels. This results in hyperpolarization and reduced neuronal excitability. Morphine acts at A delta and C pain fibres in the dorsal horn of the spinal cord. By decreasing neurotransmitter action there is less pain transmittance into the spinal cord. This leads to less pain perception.

Reactions among these elements:
1. Adenosine triphosphate => cAMP + Pyrophosphate; enzyme: Adenylate cyclase type 2 (ADCY2), Adenylate cyclase bound to G(s) subunit alpha (ADCY2, GNAS), Adenylate Cyclase  (ADCY10), Adenylyl cyclase complex (ADCY1, ADCY2, ADCY3, ADCY5, ADCY6, ADCY7, ADCY8, ADCY9, ADCY4)
2. Adenosine triphosphate => cAMP; enzyme: Adenylate cyclase type 2 (ADCY2)

Proteins:
Adenylate cyclase type 2 (ADCY2, Q08462); G protein-activated inward rectifier potassium channel 1 (KCNJ3, P48549); Substance-P receptor (TACR1, P25103); Mu-type opioid receptor (OPRM1, P35372); Guanine nucleotide-binding protein G(i) subunit alpha-1 (GNAI1, P63096); Adenylate cyclase

Genes in the diagram:
GABRG2, GABBR1, CACNA1B, GNB1, GNG2

Compounds and other labels in the diagram:
Activation; Adenosine triphosphate; Calcium; Dopamine; Guanosine triphosphate; Inhibition; Magnesium; Potassium; Pyrophosphate; Sodium; Substance P; γ-Aminobutyric acid

References:
PMID 29126136, PMID 27778501, PMID 23300227, PMID 27533032, PMID 30880365, PMID 14702039, PMID 15372022